# Folate transport and metabolism - Sulfurospirillum sp. 1612
KEGG pathway sulu04981
Organism: Sulfurospirillum sp. 1612 (Prokaryotes > Bacteria > Campylobacterota > Sulfurospirillum)
The steps and any description are KEGG's general ones. This genome's genes are matched to them by orthology.
Only part of this genome's gene assignments is listed here.
Class: Organismal Systems > Digestive system

## Genes
  mmuM (SFB89_11515): homocysteine S-methyltransferase [K00547; EC 2.1.1.10]
  metH (SFB89_06685): 5-methyltetrahydrofolate--homocysteine methyltransferase [K00548; EC 2.1.1.13]
